Peptidyl-diphthamide biosynthesis in Cryptococcus wingfieldii CBS 7118

Class: Protein modification. Proteins placed by automatic annotation (unreviewed entries).

Member: 2-(3-amino-3-carboxypropyl)histidine synthase (EC 2.5.1.108). Genes: L198_07378 (A0A1E3ICB9)
  L-histidyl-[translation elongation factor 2] + S-adenosyl-L-methionine = 2-[(3S)-amino-3-carboxypropyl]-L-histidyl-[translation elongation factor 2] + S-methyl-5'-thioadenosine + H(+) [RHEA:36783]
Member: diphthine methyl ester synthase (EC 2.1.1.314). Genes: L198_05948 (A0A1E3IS50)
  2-[(3S)-amino-3-carboxypropyl]-L-histidyl-[translation elongation factor 2] + 4 S-adenosyl-L-methionine = diphthine methyl ester-[translation elongation factor 2] + 4 S-adenosyl-L-homocysteine + 3 H(+) [RHEA:42652]
Member. Genes: L198_05015 (A0A1E3IZZ8)
  [3Fe-4S](1+)-[protein] + Fe(2+)-[Dph3] = [3Fe-4S](0)-[protein] + Fe(3+)-[Dph3] [RHEA:71235]
  2 [3Fe-4S](0)-[protein] + 2 Fe(2+)-[Dph3] + NADH = 2 [4Fe-4S](1+)-[protein] + 2 [Dph3] + NAD(+) + H(+) [RHEA:71239]
Other members. Genes: L198_06261 (A0A1E3INR2), L198_03967 (A0A1E3J968)
